Urea degradation in Methylobacterium gossipiicola

Class: Nitrogen metabolism. Proteins placed by automatic annotation (unreviewed entries).

Sub-pathway: CO(2) and NH(3) from urea (urease route)
Step 1 of 1: urease (EC 3.5.1.5). Genes: ureC (SAMN05192565_13718, A0A1I2XBW9), ureA (SAMN05192565_13720, A0A1I2XC39)
  urea + 2 H2O + H(+) = hydrogencarbonate + 2 NH4(+) [RHEA:20557]
